Organism: Kocuria sediminis. Proteins placed by automatic annotation (unreviewed entries).

Sub-pathway: D-glyceraldehyde 3-phosphate and glycerone phosphate from D-glucose
Step 3 of 4: 6-phosphofructokinase (EC 2.7.1.11). Genes: pfkA (GMA12_03935, A0A6N8GH92)
  beta-D-fructose 6-phosphate + ATP = beta-D-fructose 1,6-bisphosphate + ADP + H(+) [RHEA:16109]
Step 4 of 4: fructose-bisphosphate aldolase (EC 4.1.2.13). Genes: fbaA (GMA12_09155, A0A6N8GPU1)
  beta-D-fructose 1,6-bisphosphate = D-glyceraldehyde 3-phosphate + dihydroxyacetone phosphate [RHEA:14729]

Sub-pathway: D-glyceraldehyde 3-phosphate from glycerone phosphate
Step 1 of 1: triose-phosphate isomerase (EC 5.3.1.1). Genes: tpiA (GMA12_15255, A0A6N8GT41)
  D-glyceraldehyde 3-phosphate = dihydroxyacetone phosphate [RHEA:18585]

Sub-pathway: pyruvate from D-glyceraldehyde 3-phosphate
Step 2 of 5: phosphoglycerate kinase (EC 2.7.2.3). Genes: pgk (GMA12_15260, A0A6N8GUJ5)
  (2R)-3-phosphoglycerate + ATP = (2R)-3-phospho-glyceroyl phosphate + ADP [RHEA:14801]
Step 3 of 5: phosphoglycerate mutase (2,3-diphosphoglycerate-dependent) (EC 5.4.2.11); phosphoglycerate mutase (2,3-diphosphoglycerate-independent) (EC 5.4.2.12). Genes: gpmA (GMA12_13075, A0A6N8GMF9)
  (2R)-2-phosphoglycerate = (2R)-3-phosphoglycerate [RHEA:15901]
Step 4 of 5: phosphopyruvate hydratase (EC 4.2.1.11). Genes: eno (GMA12_05035, A0A6N8GH71)
  (2R)-2-phosphoglycerate = phosphoenolpyruvate + H2O [RHEA:10164]
Step 5 of 5: pyruvate kinase (EC 2.7.1.40). Genes: GMA12_15455 (A0A6N8GQR0), GMA12_16825 (A0A6N8GTZ1)
  pyruvate + ATP = phosphoenolpyruvate + ADP + H(+) [RHEA:18157]

Not placed at a step:
Other members. Genes: GMA12_02485 (A0A6N8GFU1), GMA12_13850 (A0A6N8GM53), pgi (GMA12_15220, A0A6N8GMX4), GMA12_17010 (A0A6N8GRI3)

Pathway: glycolysis (carbohydrate degradation) in Kocuria sediminis.
